CTP biosynthesis via de novo pathway in Streptomyces eurocidicus

Class: Pyrimidine metabolism. Proteins placed by automatic annotation (unreviewed entries).

Sub-pathway: UDP from UMP (UMPK route)
Step 1 of 1: UMP kinase (EC 2.7.4.22). Genes: pyrH (AF335_29580, A0A2N8NNR0)
  UMP + ATP = UDP + ADP [RHEA:24400]

Sub-pathway: CTP from UDP
Step 2 of 2: CTP synthase (glutamine hydrolyzing) (EC 6.3.4.2). Genes: pyrG (AF335_32355, A0A2N8NMN6)
  UTP + L-glutamine + ATP + H2O = CTP + L-glutamate + ADP + phosphate + 2 H(+) [RHEA:26426]
  UTP + NH4(+) + ATP = CTP + ADP + phosphate + 2 H(+) [RHEA:16597]
  L-glutamine + H2O = L-glutamate + NH4(+) [RHEA:15889]
